EMBL GEMs Streptomyces monomycini NRRL B 24309: Transport, Outer Membrane
Organism: Streptomyces monomycini NRRL B 24309
18 reactions and 3 genes.
The model file names no subsystems; reactions are grouped by the subsystem or pathway that their identifiers have in BiGG, VMH, KEGG or MetaCyc, so a group may be only a fragment of its pathway.

reaction | equation | compartment | EC | gene rule | PMID
Ketogluconate transport via diffusion  extracellular to periplasm | 2-Dehydro-D-gluconate [extracellular space] <-> 2-Dehydro-D-gluconate [periplasm] | several | - | - | -
4-hydroxybenzaldehyde transport via diffusion (extracellular to periplasm) | 4-Hydroxybenzaldehyde [extracellular space] <-> 4-Hydroxybenzaldehyde [periplasm] | several | - | WP_030020677.1 | -
4-Hydroxybenzoate transport (extracellular) | 4-Hydroxybenzoate [extracellular space] <-> 4-Hydroxybenzoate [periplasm] | several | - | WP_030020677.1 | -
N-acetylneuraminate transport via diffusion (extracellular to periplasm) | N-Acetylneuraminate [extracellular space] <-> N-Acetylneuraminate [periplasm] | several | - | - | -
Adenosine transport via diffusion (extracellular to periplasm) | Adenosine [extracellular space] <-> Adenosine [periplasm] | several | - | - | -
Arsenate transporter (extracellular to periplasm) | Arsenate [extracellular space] <-> Arsenate [periplasm] | several | - | WP_030020677.1 | -
Benzyl alcohol transport via diffusion (extraorganism to periplasm) | Benzyl alcohol [periplasm] <-> Benzyl alcohol [extracellular space] | several | - | WP_030020677.1 | -
Benzoate transport via diffusion (extracellular to periplasm) | Benzoate [extracellular space] <-> Benzoate [periplasm] | several | - | WP_030020677.1 | -
CHOLS LPAREN ex RPAREN | Choline sulfate [extracellular space] <-> Choline sulfate [periplasm] | several | - | WP_030021848.1 | -
Deoxyadenosine transport via diffusion (extracellular to periplasm) | Deoxyadenosine [extracellular space] <-> Deoxyadenosine [periplasm] | several | - | - | -
Deoxycytidine transport via diffusion (extracellular to periplasm) | Deoxycytidine [extracellular space] <-> Deoxycytidine [periplasm] | several | - | - | -
Guanine transport via diffusion (extracellular to periplasm) | Guanine [extracellular space] <-> Guanine [periplasm] | several | - | WP_030020677.1 | -
4-hydroxyphenylacetate transport via diffusion (extracellular to periplasm) | 4-Hydroxyphenylacetate [extracellular space] <-> 4-Hydroxyphenylacetate [periplasm] | several | - | WP_030021530.1 | -
L-cysteate transport via ABC system  (extracellular to periplasm) | L-Cysteate [extracellular space] <-> L-Cysteate [periplasm] | several | - | WP_030020677.1 | -
Oxalate:Formate antiporter (extracellular to periplasm) | Oxalate [extracellular space] <-> Oxalate [periplasm] | several | - | WP_030020677.1 | -
Protoheme transport irreversible out via diffusion (periplasm to extracellular) | Protoheme [periplasm] -> Protoheme [extracellular space] | several | - | - | -
Toluene  outer membrane porin transport | Toluene [extracellular space] <-> Toluene [periplasm] | several | - | WP_030020677.1 | -
Uridine transport via diffusion (extracellular to periplasm) | Uridine [extracellular space] <-> Uridine [periplasm] | several | - | - | -

Genes: WP_030020677.1, WP_030021848.1, WP_030021530.1